Reactions with no subsystem in unclassified Faecalibacterium (metagenomic species pangenome msp_0817) (part 1 of 2)
Subsystem of Gut microbiome atlas model msp_0817, a genome-scale metabolic model of unclassified Faecalibacterium (metagenomic species pangenome msp_0817). It holds 388 reactions.

1. Triphosphate phosphohydrolase, EC 3.6.1.25, 3.6.1.1
   Phosphate + PPi => H2O + Triphosphate  (cytosol)

2. ATP:polyphosphate phosphotransferase, EC 2.7.4.1
   ADP + H+ + Triphosphate => ATP + PPi  (cytosol)

3. adenylate kinase (Inorganic triphosphate), EC 2.7.4.3
   AMP + H+ + Triphosphate <=> ADP + PPi  (cytosol)

4. Adenosine 3',5'-bisphosphate 3'(2')-phosphohydrolase, EC 3.1.3.7
   H2O + Adenosine 3-5-bisphosphate => Phosphate + AMP + H+  (cytosol)

5. ATP:D-fructose 6-phosphotransferase, EC 2.7.1.1, 2.7.1.4
   ATP + D-Fructose => ADP + D-fructose-6-phosphate  (cytosol)

6. Pyrophosphate:D-fructose-6-phosphate 1-phosphotransferase, EC 2.7.1.90
   PPi + D-fructose-6-phosphate => Phosphate + H+ + D-fructose-1,6-bisphosphate  (cytosol)

7. CTP:D-fructose-6-phosphate 1-phosphotransferase, EC 2.7.1.11
   CTP + D-fructose-6-phosphate => CDP + D-fructose-1,6-bisphosphate  (cytosol)

8. CTP:pyruvate O2-phosphotransferase, EC 2.7.1.40
   Phosphoenolpyruvate + CDP => Pyruvate + CTP  (cytosol)

9. Cystathionine L-homocysteine-lyase (deaminating), EC 4.4.1.8
   H2O + Cystathionine <=> NH3 + Pyruvate + Homocysteine  (cytosol)

10. 2-Acetolactate pyruvate-lyase (carboxylating), EC 2.2.1.6
   TPP + ALCTT <=> Pyruvate + 2-Hydroxyethyl-ThPP  (cytosol)

11. rxn05938, EC 1.2.7.1
   CoA + Pyruvate + Oxidizedferredoxin => CO2 + Acetyl-CoA + H+ + Reducedferredoxin  (cytosol)

12. Acetyl-CoA:maltose O-acetyltransferase, EC 2.3.1.79
   Acetyl-CoA + Maltose => CoA + Acetyl-maltose  (cytosol)

13. Acetyl-CoA:chloramphenicol O3-acetyltransferase, EC 2.3.1.28
   Acetyl-CoA + Chloramphenicol => CoA + Chloramphenicol 3-acetate  (cytosol)

14. Acetyl-CoA:carbon-dioxide ligase (ADP-forming), EC 6.4.1.2
   Acetyl-CoA + Carboxybiotin-carboxyl-carrier protein => Malonyl-CoA + Holo-[carboxylase]  (cytosol)

15. Biomass_Bacteria
   54.613 H2O + 59.98 ATP + 0.001787 NAD + 4.5e-05 NADH + 0.000335 NADPH + 0.000112 NADP + 0.000168 CoA + 0.01128 NH3 + 0.000223 FAD + 0.000223 Pyridoxal phosphate + 0.000223 S-Adenosyl-L-methionine + 0.000279 Acetyl-CoA + 0.2557 L-Glutamate + 0.000223 Heme + 0.003008 Mn2+ + 0.5953 Glycine + 0.003008 Zn2+ + 0.4991 L-Alanine + 0.2091 GTP + 0.3334 L-Lysine + 0.2342 L-Aspartate + 0.000223 GSH + 0.00376 Sulfate + 0.2874 L-Arginine + 0.1298 CTP + 0.2557 L-Glutamine + 0.2097 L-Serine + 0.000223 TPP + 0.003008 Cu2+ + 0.1493 L-Methionine + 0.1401 UTP + 0.004512 Ca2+ + 0.05523 L-Tryptophan + 0.18 L-Phenylalanine + 0.134 L-Tyrosine + 3.1e-05 Malonyl-CoA + 9.8e-05 Succinyl-CoA + 0.08899 L-Cysteine + 0.000223 Tetrahydrofolate + 0.004512 Cl- + 0.4378 L-Leucine + 0.02481 dATP + 0.03327 Putrescine + 0.0921 L-Histidine + 0.000223 5-10-Methylenetetrahydrofolate + 0.2148 L-Proline + 0.2342 L-Asparagine + 0.003008 Co2+ + 0.4119 L-Valine + 0.2465 L-Threonine + 0.000223 10-Formyltetrahydrofolate + 0.000223 Chorismate + 0.000223 Riboflavin + 0.02561 dGTP + 0.007519 Mg + 0.006744 Spermidine + 0.2823 L-Isoleucine + 0.000223 5-Methyltetrahydrofolate + 0.02561 dCTP + 0.02481 TTP + 0.000223 Siroheme + 5.5e-05 Bactoprenyl diphosphate + 0.006767 Fe2+ + 0.006767 fe3 + 0.001345 two linked disacharide tripeptide murein units (uncrosslinked, middle of chain) + 0.000605 two disacharide linked murein units, tripeptide crosslinked tetrapeptide (A2pm->D-ala) (middle of chain) + 0.005381 two linked disacharide tetrapeptide murein units (uncrosslinked, middle of chain) + 0.005448 two disacharide linked murein units, tetrapeptide corsslinked tetrapeptide (A2pm->D-ala) (middle of chain) + 0.000673 three disacharide linked murein units (tetrapeptide crosslinked tetrapeptide (A2pm->D-ala) & tetrapeptide corsslinked tetrapeptide (A2pm->D-ala)) (middle of chain) => 59.81 ADP + 58.8062 Phosphate + 0.7498 PPi + 59.81 H+ + Biomass  (cytosol)

16. D-glucose O-acetyltransferase, EC 2.3.1.79
   Acetyl-CoA + D-Glucose => CoA + 6-Acetyl-D-glucose  (cytosol)

17. acetyl-CoA:phosphinothricin N-acetyltransferase, EC 2.3.1.183
   Acetyl-CoA + Phosphinothricin <=> CoA + N-Acetylphinothricin  (cytosol)

18. L-Glutamate:ferredoxin oxidoreductase (transaminating), EC 1.4.7.1
   2 L-Glutamate + Oxidizedferredoxin <=> 2-Oxoglutarate + L-Glutamine + 2 H+ + Reducedferredoxin  (cytosol)

19. 4-Hydroxy-L-glutamate:2-oxoglutarate aminotransferase, EC 2.6.1.23, 2.6.1.1
   2-Oxoglutarate + 4-Hydroxy-L-glutamate <=> L-Glutamate + 4-Hydroxy-2-oxoglutarate  (cytosol)

20. 10-Formyltetrahydrofolate:L-glutamate ligase (ADP-forming), EC 6.3.2.12, 6.3.2.17
   ATP + L-Glutamate + 10-Formyltetrahydrofolate => ADP + Phosphate + H+ + 10-Formyl-THF-L-glutamate  (cytosol)

21. 10-Formyltetrahydrofolyl L-glutamate:L-glutamate gamma-ligase, EC 6.3.2.17
   ATP + L-Glutamate + 10-Formyl-THF-L-glutamate => ADP + Phosphate + H+ + 10-Formyl-THF-polyglutamate  (cytosol)

22. Oxalosuccinate:NADP+ oxidoreductase (decarboxylating), EC 1.1.1.42
   NADPH + CO2 + 2-Oxoglutarate => NADP + 2 H+ + Oxalosuccinate  (cytosol)

23. 2-oxoglutarate synthase (rev), EC 1.2.7.3
   CO2 + H+ + Succinyl-CoA + Reducedferredoxin <=> CoA + 2-Oxoglutarate + Oxidizedferredoxin  (cytosol)

24. rxn11732, EC 1.1.1.95
   NADH + 2-Oxoglutarate + H+ => NAD + 2-Hydroxyglutarate  (cytosol)

25. Reduced ferredoxin:H+ oxidoreductase, EC 1.12.7.2
   2 Oxidizedferredoxin + H2 => 2 H+ + 2 Reducedferredoxin  (cytosol)

26. 2-oxobutanoate:ferredoxin 2-oxidoreductase (CoA-propionylating), EC 1.2.7.1, 1.2.7.2
   CoA + 2-Oxobutyrate + Oxidizedferredoxin <=> CO2 + H+ + Propionyl-CoA + Reducedferredoxin  (cytosol)

27. Ferredoxin:NAD oxidoreductase, EC 1.18.1.3
   NADH + Oxidizedferredoxin => NAD + H+ + Reducedferredoxin  (cytosol)

28. Phosphoenolpyruvate:protein-L-histidine N-pros-phosphotransferase, EC 2.7.3.9
   Pyruvate + H+ + Protein N-pros-phosphohistidine => Phosphoenolpyruvate + Protein histidine  (cytosol)

29. UTP:pyruvate O2-phosphotransferase, EC 2.7.1.40
   UDP + Phosphoenolpyruvate => Pyruvate + UTP  (cytosol)

30. PDH2, EC 1.2.7.1
   CoA + Pyruvate + FMN + H+ => CO2 + Acetyl-CoA + FMNH2  (cytosol)

31. TMDSf, EC 2.1.1.45
   5-10-Methylenetetrahydrofolate + dUMP + FMNH2 <=> FMN + Tetrahydrofolate + dTMP  (cytosol)

32. rxn90004, EC 2.7.1.40
   Pyruvate + dCTP <=> Phosphoenolpyruvate + dCDP  (cytosol)

33. ITP:pyruvate O2-phosphotransferase, EC 2.7.1.40
   Phosphoenolpyruvate + IDP => Pyruvate + ITP  (cytosol)

34. rxn90005, EC 2.7.1.40
   Pyruvate + TTP <=> Phosphoenolpyruvate + dTDP  (cytosol)

35. ITP:D-fructose-6-phosphate 1-phosphotransferase, EC 2.7.1.11
   ITP + D-fructose-6-phosphate => IDP + D-fructose-1,6-bisphosphate  (cytosol)

36. adentylate kinase (ITP), EC 2.7.4.3
   AMP + ITP <=> ADP + IDP  (cytosol)

37. ITP:Sedoheptulose 7-phosphate 1-phosphotransferase, EC 2.7.1.11
   ITP + Sedoheptulose7-phosphate => IDP + Sedoheptulose 1,7-bisphosphate  (cytosol)

38. UTP:D-fructose-6-phosphate 1-phosphotransferase, EC 2.7.1.11
   UTP + D-fructose-6-phosphate => UDP + D-fructose-1,6-bisphosphate  (cytosol)

39. UTP:Sedoheptulose 7-phosphate 1-phosphotransferase, EC 2.7.1.11
   UTP + Sedoheptulose7-phosphate => UDP + Sedoheptulose 1,7-bisphosphate  (cytosol)

40. (S)-2-Aceto-2-hydroxybutanoate pyruvate-lyase (carboxylating), EC 2.2.1.6
   2-Oxobutyrate + 2-Hydroxyethyl-ThPP => TPP + 2-Aceto-2-hydroxybutanoate  (cytosol)

41. D-xylulose-5-phosphate:thiamin diphosphate, EC 2.2.1.1, 2.2.1.3
   TPP + D-Xylulose5-phosphate <=> Glyceraldehyde3-phosphate + 2-(1,2-Dihydroxyethyl)-TPP  (cytosol)

42. D-Sedoheptulose-7-phosphate:thiamin diphosphate, EC 2.2.1.1
   TPP + Sedoheptulose7-phosphate <=> ribose-5-phosphate + 2-(1,2-Dihydroxyethyl)-TPP  (cytosol)

43. thiamin diphosphatase, extracellular, EC 3.1.3.2
   2 H2O + TPP => 2 Phosphate + 2 H+ + Thiamin  (cytosol)

44. CTP:Sedoheptulose 7-phosphate 1-phosphotransferase, EC 2.7.1.11
   CTP + Sedoheptulose7-phosphate => CDP + Sedoheptulose 1,7-bisphosphate  (cytosol)

45. CDP-diacylglycerol synthetase (n-C12:0), EC 2.7.7.41
   CTP + 1,2-didodecanoyl-sn-glycerol 3-phosphate <=> PPi + CDP-1,2-didodecanoylglycerol  (cytosol)

46. Phosphatidylglycerol synthase (n-C12:0), EC 2.7.8.5
   Glycerol-3-phosphate + CDP-1,2-didodecanoylglycerol <=> CMP + Phosphatidylglycerophosphate didodecanoyl  (cytosol)

47. phosphatidylglycerol phosphate phosphatase (n-C14:0), EC 3.1.3.27
   H2O + Phosphatidylglycerophosphate didodecanoyl => Phosphate + H+ + Phosphatidylglycerol didodecanoyl  (cytosol)

48. CDP-diacylglycerol synthetase (n-C14:0), EC 2.7.7.41
   CTP + 1,2-ditetradecanoyl-sn-glycerol 3-phosphate <=> PPi + CDP-1,2-ditetradecanoylglycerol  (cytosol)

49. Phosphatidylglycerol synthase (n-C14:0), EC 2.7.8.5
   Glycerol-3-phosphate + CDP-1,2-ditetradecanoylglycerol <=> CMP + Phosphatidylglycerophosphate ditetradecanoyl  (cytosol)

50. phosphatidylglycerol phosphate phosphatase (n-C14:0), EC 3.1.3.27
   H2O + Phosphatidylglycerophosphate ditetradecanoyl => Phosphate + H+ + Phosphatidylglycerol ditetradecanoyl  (cytosol)

51. CDP-diacylglycerol synthetase (n-C14:1), EC 2.7.7.41
   CTP + 1,2-ditetradec-7-enoyl-sn-glycerol 3-phosphate <=> PPi + CDP-1,2-ditetradec-7-enoylglycerol  (cytosol)

52. Phosphatidylglycerol synthase (n-C14:1), EC 2.7.8.5
   Glycerol-3-phosphate + CDP-1,2-ditetradec-7-enoylglycerol <=> CMP + Phosphatidylglycerophosphate ditetradec-7-enoyl  (cytosol)

53. phosphatidylglycerol phosphate phosphatase (n-C14:1), EC 3.1.3.27
   H2O + Phosphatidylglycerophosphate ditetradec-7-enoyl => Phosphate + H+ + Phosphatidylglycerol ditetradec-7-enoyl  (cytosol)

54. CDP-diacylglycerol synthetase (n-C16:0), EC 2.7.7.41
   CTP + 1,2-dihexadecanoyl-sn-glycerol 3-phosphate <=> PPi + CDP-1,2-dihexadecanoylglycerol  (cytosol)

55. Phosphatidylglycerol synthase (n-C16:0), EC 2.7.8.5
   Glycerol-3-phosphate + CDP-1,2-dihexadecanoylglycerol => CMP + Phosphatidylglycerophosphate dihexadecanoyl  (cytosol)

56. phosphatidylglycerol phosphate phosphatase (n-C16:0), EC 3.1.3.27
   H2O + Phosphatidylglycerophosphate dihexadecanoyl => Phosphate + H+ + Phosphatidylglycerol dihexadecanoyl  (cytosol)

57. CDP-diacylglycerol synthetase (n-C16:1), EC 2.7.7.41
   CTP + 1,2-dihexadec-9-enoyl-sn-glycerol 3-phosphate <=> PPi + CDP-1,2-dihexadec-9-enoylglycerol  (cytosol)

58. Phosphatidylglycerol synthase (n-C16:1), EC 2.7.8.5
   Glycerol-3-phosphate + CDP-1,2-dihexadec-9-enoylglycerol <=> CMP + Phosphatidylglycerophosphate dihexadec-9-enoyl  (cytosol)

59. phosphatidylglycerol phosphate phosphatase (n-C16:1), EC 3.1.3.27
   H2O + Phosphatidylglycerophosphate dihexadec-9-enoyl => Phosphate + H+ + Phosphatidylglycerol dihexadec-9-enoyl  (cytosol)

60. CDP-diacylglycerol synthetase (n-C18:0), EC 2.7.7.41
   CTP + 1,2-dioctadecanoyl-sn-glycerol 3-phosphate <=> PPi + CDP-1,2-dioctadecanoylglycerol  (cytosol)

61. Phosphatidylglycerol synthase (n-C18:0), EC 2.7.8.5
   Glycerol-3-phosphate + CDP-1,2-dioctadecanoylglycerol <=> CMP + Phosphatidylglycerophosphate dioctadecanoyl  (cytosol)

62. phosphatidylglycerol phosphate phosphatase (n-C18:0), EC 3.1.3.27
   H2O + Phosphatidylglycerophosphate dioctadecanoyl => Phosphate + H+ + Phosphatidylglycerol dioctadecanoyl  (cytosol)

63. CDP-diacylglycerol synthetase (n-C18:1), EC 2.7.7.41
   CTP + 1,2-dioctadec-11-enoyl-sn-glycerol 3-phosphate <=> PPi + CDP-1,2-dioctadec-11-enoylglycerol  (cytosol)

64. Phosphatidylglycerol synthase (n-C18:1), EC 2.7.8.5
   Glycerol-3-phosphate + CDP-1,2-dioctadec-11-enoylglycerol <=> CMP + Phosphatidylglycerophosphate dioctadec-11-enoyl  (cytosol)

65. phosphatidylglycerol phosphate phosphatase (n-C18:1), EC 3.1.3.27
   H2O + Phosphatidylglycerophosphate dioctadec-11-enoyl => Phosphate + H+ + Phosphatidylglycerol dioctadec-11-enoyl  (cytosol)

66. ribonucleoside-triphosphate reductase (CTP) (flavodoxin)
   CTP + flavodoxin (reduced) <=> H2O + dCTP + flavodoxin (oxidized)  (cytosol)

67. flavodoxin reductase (NADPH), EC 1.18.1.2
   NADPH + H+ + flavodoxin (oxidized) <=> NADP + flavodoxin (reduced)  (cytosol)

68. ribonucleoside-triphosphate reductase (ATP) (flavodoxin)
   ATP + flavodoxin (reduced) <=> H2O + dATP + flavodoxin (oxidized)  (cytosol)

69. phosphopantothenate-cysteine ligase, EC 6.3.2.5
   CTP + L-Cysteine + 4-phosphopantothenate => Phosphate + H+ + CDP + (R)-4'-Phosphopantothenoyl-L-cysteine  (cytosol)

70. isoheptadecanoyl-phosphatidate cytidylyltransferase, EC 2.7.7.41
   CTP + 1,2-diisoheptadecanoyl-sn-glycerol 3-phosphate <=> PPi + CDP-1,2-diisoheptadecanoylglycerol  (cytosol)

71. isoheptadecanoyl-CDPdiacylglycerol:sn-glycerol-3-phosphate 3-phosphatidyltransferase, EC 2.7.8.5
   Glycerol-3-phosphate + CDP-1,2-diisoheptadecanoylglycerol => CMP + Diisoheptadecanoylphosphatidylglycerophosphate  (cytosol)

72. isoheptadecanoyl-Phosphatidylglycerophosphate phosphohydrolase, EC 3.1.3.27
   H2O + Diisoheptadecanoylphosphatidylglycerophosphate => Phosphate + H+ + Diisoheptadecanoylphosphatidylglycerol  (cytosol)

73. anteisoheptadecanoyl-phosphatidate cytidylyltransferase, EC 2.7.7.41
   CTP + 1,2-dianteisoheptadecanoyl-sn-glycerol 3-phosphate <=> PPi + CDP-1,2-dianteisoheptadecanoylglycerol  (cytosol)

74. anteisoheptadecanoyl-CDPdiacylglycerol:sn-glycerol-3-phosphate 3-phosphatidyltransferase, EC 2.7.8.5
   Glycerol-3-phosphate + CDP-1,2-dianteisoheptadecanoylglycerol => CMP + Dianteisoheptadecanoylphosphatidylglycerophosphate  (cytosol)

75. anteisoheptadecanoyl-Phosphatidylglycerophosphate phosphohydrolase, EC 3.1.3.27
   H2O + Dianteisoheptadecanoylphosphatidylglycerophosphate => Phosphate + H+ + Dianteisoheptadecanoylphosphatidylglycerol  (cytosol)

76. isotetradecanoyl-phosphatidate cytidylyltransferase, EC 2.7.7.41
   CTP + 1,2-diisotetradecanoyl-sn-glycerol 3-phosphate <=> PPi + CDP-1,2-diisotetradecanoylglycerol  (cytosol)

77. isotetradecanoyl-CDPdiacylglycerol:sn-glycerol-3-phosphate 3-phosphatidyltransferase, EC 2.7.8.5
   Glycerol-3-phosphate + CDP-1,2-diisotetradecanoylglycerol => CMP + Diisotetradecanoylphosphatidylglycerophosphate  (cytosol)

78. isotetradecanoyl-Phosphatidylglycerophosphate phosphohydrolase, EC 3.1.3.27
   H2O + Diisotetradecanoylphosphatidylglycerophosphate => Phosphate + H+ + Diisotetradecanoylphosphatidylglycerol  (cytosol)

79. isopentadecanoyl-phosphatidate cytidylyltransferase, EC 2.7.7.41
   CTP + 1,2-diisopentadecanoyl-sn-glycerol 3-phosphate <=> PPi + CDP-1,2-diisopentadecanoylglycerol  (cytosol)

80. isopentadecanoyl-CDPdiacylglycerol:sn-glycerol-3-phosphate 3-phosphatidyltransferase, EC 2.7.8.5
   Glycerol-3-phosphate + CDP-1,2-diisopentadecanoylglycerol => CMP + Diisopentadecanoylphosphatidylglycerophosphate  (cytosol)

81. isopentadecanoyl-Phosphatidylglycerophosphate phosphohydrolase, EC 3.1.3.27
   H2O + Diisopentadecanoylphosphatidylglycerophosphate => Phosphate + H+ + Diisopentadecanoylphosphatidylglycerol  (cytosol)

82. anteisopentadecanoyl-phosphatidate cytidylyltransferase, EC 2.7.7.41
   CTP + 1,2-dianteisopentadecanoyl-sn-glycerol 3-phosphate <=> PPi + CDP-1,2-dianteisopentadecanoylglycerol  (cytosol)

83. anteisopentadecanoyl-CDPdiacylglycerol:sn-glycerol-3-phosphate 3-phosphatidyltransferase, EC 2.7.8.5
   Glycerol-3-phosphate + CDP-1,2-dianteisopentadecanoylglycerol => CMP + Dianteisopentadecanoylphosphatidylglycerophosphate  (cytosol)

84. anteisopentadecanoyl-Phosphatidylglycerophosphate phosphohydrolase, EC 3.1.3.27
   H2O + Dianteisopentadecanoylphosphatidylglycerophosphate => Phosphate + H+ + Dianteisopentadecanoylphosphatidylglycerol  (cytosol)

85. isohexadecanoyl-phosphatidate cytidylyltransferase, EC 2.7.7.41
   CTP + 1,2-diisohexadecanoyl-sn-glycerol 3-phosphate <=> PPi + CDP-1,2-diisohexadecanoylglycerol  (cytosol)

86. isohexadecanoyl-CDPdiacylglycerol:sn-glycerol-3-phosphate 3-phosphatidyltransferase, EC 2.7.8.5
   Glycerol-3-phosphate + CDP-1,2-diisohexadecanoylglycerol => CMP + Diisohexadecanoylphosphatidylglycerophosphate  (cytosol)

87. isohexadecanoyl-Phosphatidylglycerophosphate phosphohydrolase, EC 3.1.3.27
   H2O + Diisohexadecanoylphosphatidylglycerophosphate => Phosphate + H+ + Diisohexadecanoylphosphatidylglycerol  (cytosol)

88. D-Glucose-6-phosphate ketol-isomerase, EC 5.3.1.9
   D-glucose-6-phosphate <=> D-fructose-6-phosphate  (cytosol)

89. trans-1,2-dihydrobenzene-1,2-diol:NADP+ oxidoreductase, EC 1.3.1.20
   NADP + trans-1,2-Dihydrobenzene-1,2-diol => NADPH + H+ + Catechol  (cytosol)

90. Glycerophosphodiester glycerophosphohydrolase, EC 3.1.4.46
   H2O + Glycerophosphodiester => Alcohol + Glycerol-3-phosphate  (cytosol)

91. Glycerone phosphate phosphohydrolase (alkaline optimum), EC 3.1.3.1
   H2O + Glycerone-phosphate => Phosphate + H+ + Glycerone  (cytosol)

92. sn-Glycero-3-phospho-1-inositol glycerophosphohydrolase, EC 3.1.4.44, 3.1.4.46
   H2O + sn-glycero-3-Phospho-1-inositol => Glycerol-3-phosphate + L-Inositol  (cytosol)

93. 5-Methyltetrahyfrofolate:(acceptor) oxidoreductase, EC 1.5.1.20, 1.7.99.5
   5-10-Methylenetetrahydrofolate + FADH2 <=> FAD + 5-Methyltetrahydrofolate  (cytosol)

94. S-(5-deoxy-D-ribos-5-yl)-L-homocysteine homocysteine-lyase, EC 4.4.1.21
   H2O + S-Ribosylhomocysteine => D-Ribose + Homocysteine  (cytosol)

95. citrate hydro-lyase, EC 4.2.1.3
   Citrate <=> Isocitrate  (cytosol)

96. ATP:cellobiose 6-phosphotransferase, EC 2.7.1.85
   ATP + CELB => ADP + cellobiose 6-phoshate  (cytosol)

97. 6-Phospho-beta-D-glucosyl-(1,4)-D-gluxose glucohydrolase, EC 3.2.1.86
   H2O + cellobiose 6-phoshate => D-Glucose + D-glucose-6-phosphate  (cytosol)

98. Amylomaltase (maltohexaose), EC 2.4.1.25
   Maltose + Maltohexaose <=> D-Glucose + Maltoheptaose  (cytosol)

99. Glucokinase, EC 2.7.1.2
   ATP + D-Glucose => ADP + beta-D-Glucose 6-phosphate  (cytosol)

100. beta-glucosidase (methyl-alpha-D-glucoside), EC 3.2.1.21
   H2O + alpha-Methyl-D-glucoside <=> D-Glucose + Methanol  (cytosol)

101. beta-glucosidase, EC 3.2.1.21
   H2O + beta-Methylglucoside <=> D-Glucose + Methanol  (cytosol)

102. Protein-L-glutamate-O4-methyl-ester acylhydrolase, EC 3.1.1.61
   H2O + Protein glutamate methyl ester <=> H+ + Methanol + Protein glutamate  (cytosol)

103. S-Adenosyl-L-methionine:protein-L-glutamate O-methyltransferase, EC 2.1.1.80
   S-Adenosyl-L-methionine + Protein glutamate => S-Adenosyl-homocysteine + Protein glutamate methyl ester  (cytosol)

104. S-adenosyl-L-methionine:cobalt-factor-II C20-methyltransferase, EC 2.1.1.151
   S-Adenosyl-L-methionine + Cobalt-precorrin 2 <=> S-Adenosyl-homocysteine + H+ + Cobalt-precorrin 3  (cytosol)

105. uroporphyrinogen methyltransferase, EC 2.1.1.107
   2 S-Adenosyl-L-methionine + UroporphyrinogenIII <=> 2 S-Adenosyl-homocysteine + 4 H+ + Sirohydrochlorin  (cytosol)

106. sirohydrochlorin ferrochelatase
   Fe2+ + Sirohydrochlorin <=> 2 H+ + Siroheme  (cytosol)

107. 3-Phospho-D-glyceroyl phosphate phosphohydrolase, EC 3.6.1.7
   H2O + 1,3-Bisphospho-D-glycerate => Phosphate + 2 H+ + 3-Phosphoglycerate  (cytosol)

108. Lactose 6-phosphate galactohydrolase, EC 3.2.1.23
   H2O + Lactose-6-phosphate => Phosphate + H+ + LACT  (cytosol)

109. Lactose galactohydrolase, EC 3.2.1.108, 3.2.1.23
   H2O + LACT => D-Glucose + Galactose  (cytosol)

110. aldose-1-epimerase, EC 5.1.3.3
   beta D-Galactose <=> Galactose  (cytosol)

111. Dihydrolipoamide:NAD+ oxidoreductase, EC 1.8.1.4
   NAD + Dihydrolipoamide <=> NADH + H+ + Lipoamide  (cytosol)

112. Pyrimidine-5'-nucleotide phosphoribo(deoxyribo)hydrolase, EC 3.2.2.10
   H2O + Pyrimidine 5'-nucleotide => 3 H+ + ribose-5-phosphate + Pyrimidine  (cytosol)

113. Pyrimidine-nucleoside:orthophosphate alpha-D-ribosyltransferase, EC 2.4.2.2
   Phosphate + N-D-Ribosylpyrimidine <=> Pyrimidine + Ribose 1-phosphate  (cytosol)

114. Purine nucleoside:orthophosphate ribosyltransferase, EC 2.4.2.1
   Phosphate + H+ + Nebularine <=> Purine + Ribose 1-phosphate  (cytosol)

115. ATP:streptomycin 3''-adenylyltransferase, EC 2.7.7.47
   ATP + Streptomycin => PPi + 3''-Adenylylstreptomycin  (cytosol)

116. Shikimate:NADP+ 5-oxidoreductase, EC 1.1.1.25
   NADPH + H+ + 5-Dehydroshikimate => NADP + Shikimate  (cytosol)

117. O-Succinyl-L-homoserine succinate-lyase (adding cysteine), EC 2.5.1.48, 4.2.99.9
   Succinate + Cystathionine <=> L-Cysteine + O-Succinyl-L-homoserine  (cytosol)

118. thiazole phosphate synthesis (xylulose 5-phosphate), yeast-specific
   Glycine + H+ + L-Cysteine + D-Xylulose5-phosphate + O-Acetyl-L-homoserine => 3 H2O + CO2 + NH3 + Pyruvate + Acetate + GABA + 4-Methyl-5--2-phosphoethyl-thiazole  (cytosol)

119. O-Acetylhomoserine succinate-lyase (adding cysteine), EC 2.5.1.48
   Selenocysteine + O-Acetylhomoserine <=> Acetate + H+ + Selenocystathionine  (cytosol)

120. Selenocystathionine Lysteine-lyase (deaminating), EC 4.4.1.1
   H2O + Selenocystathionine <=> NH3 + 2-Oxobutyrate + Selenocysteine  (cytosol)

121. 2-Acyl-sn-glycero-3-phosphocholine acylhydrolase, EC 3.1.1.5
   H2O + 3-Lysolecithin => Carboxylic acid + H+ + Glycerophosphocholine  (cytosol)

122. (R)-10-Hydroxystearate 10-hydro-lyase, EC 4.2.1.53
   H2O + Oleate => (R)-10-Hydroxystearate  (cytosol)

123. dTDPglucose 4-epimerase, EC 5.1.3.2
   dTDPglucose <=> dTDP-galactose  (cytosol)

124. 3'-Ribonucleotide phosphohydrolase, EC 3.1.3.6
   H2O + 3'-Ribonucleotide => Phosphate + H+ + Ribonucleoside  (cytosol)

125. 2,5-Dihydroxypyridine:oxygen 5,6-oxidoreductase, EC 1.13.11.9
   H2O + O2 + 2,5-Dihydroxypyridine => Formate + 2 H+ + Maleamate  (cytosol)

126. Formyl-L-methionyl peptide amidohydrolase, EC 3.5.1.88
   H2O + Formyl-L-methionyl peptide <=> Formate + H+ + Methionyl peptide  (cytosol)

127. 1-Palmitoylglycerol-3-phosphate:NADP+ oxidoreductase, EC 1.1.1.101
   NADPH + H+ + Palmitoylglycerone phosphate => NADP + 1-Palmitoylglycerol 3-phosphate  (cytosol)

128. Nucleoside-2',3'-cyclic-phosphate 3'-nucleotidohydrolase, EC 3.1.4.16
   H2O + 2',3'-Cyclic nucleotide => Nucleoside 3'-phosphate  (cytosol)

129. Galactosylglycerol galactohydrolase, EC 3.2.1.23
   H2O + Galactosylglycerol => Glycerol + Galactose  (cytosol)

130. (S,S)-Butane-2,3-diol:NAD+ oxidoreductase, EC 1.1.1.76
   NAD + (S,S)-2,3-Butanediol <=> NADH + H+ + (S)-Acetoin  (cytosol)

131. Digalactosylceramide galactohydrolase, EC 3.2.1.22
   H2O + Digalactosylceramide => Galactose + Cerebroside  (cytosol)

132. N-Acetylmuramoyl-Ala amidohydrolase, EC 3.5.1.28
   H2O + N-Acetylmuramoyl-Ala <=> L-Alanine + N-Acetyl-D-muramoate  (cytosol)

133. N-Acetylmuramoyl-Ala amidohydrolase, EC 3.5.1.28
   H2O + N-Acetylmuramoyl-Ala <=> L-Alanine + N-Acetylmuramate  (cytosol)

134. Trihexosylceramide N-acetylhexosaminohydrolase, EC 3.2.1.52
   H2O + Globoside => N-Acetyl-D-chondrosamine + Trihexosylceramide  (cytosol)

135. 3-Phospho-D-erythronate hydro-lyase, EC 4.2.1.11
   3-Phospho-D-erythronate <=> H2O + Phosphoenol-4-deoxy-3-tetrulosonate  (cytosol)

136. (S)-4-Amino-5-oxopentanoate:NADP+ 5-oxidoreductase, EC 1.2.1.41
   NADP + Phosphate + L-Glutamate1-semialdehyde <=> NADPH + L-Glutamyl 1-phosphate  (cytosol)

137. 1-(1-Alkenyl)-sn-glycero-3-phosphocholine acylhydrolase, EC 3.1.1.5
   H2O + 1-Alkenylglycerophosphocholine => H+ + Glycerophosphocholine + Alkenate  (cytosol)

138. ATP:L-methione S-adenosyltransferase, EC 2.5.1.6
   H2O + ATP + Selenomethionine <=> Phosphate + PPi + Se-Adenosylselenomethionine  (cytosol)

139. dTDP-6-deoxy-L-mannose:NADP+ 4-oxidoreductase, EC 1.1.1.133
   NADPH + H+ + GDP-4-oxo-L-rhamnose => NADP + GDP-L-rhamnose  (cytosol)

140. rxn03282, EC 1.1.1.1
   NAD + 5beta-Cholestane-3alpha,7alpha,26-triol <=> NADH + H+ + 3alpha,7alpha-Dihydroxy-5beta-cholestan-26-al  (cytosol)

141. Bilirubin beta-diglucuronide glucuronosohydrolase, EC 3.2.1.31
   2 H2O + 4 H+ + Bilirubin-bisglucuronoside => 2 Glucuronate + D-Urobilinogen  (cytosol)

142. Bilirubin beta-diglucuronide glucuronosohydrolase, EC 1.-.-.-, 3.2.1.31
   2 H2O + 6 H+ + Bilirubin-bisglucuronoside + Donor <=> 2 Glucuronate + D-Urobilinogen + Oxidized donor  (cytosol)

143. Undecaprenyl-diphospho-N-acetylmuramoyl-(N-acetylglucosamine)-, EC 6.3.1.2
   ATP + NH3 + Undecaprenyl-diphospho-N-acetylmuramoyl--N-acetylglucosamine-L-ala-D-glu-meso-2-6-diaminopimeloyl-D-ala-D-ala => ADP + Phosphate + H+ + Undecaprenyl-diphospho-N-acetylmuramoyl-(N-acetylglucosamine)-L-alanyl-D-glutaminyl-meso-2,6-diaminopimeloyl-D-alanyl-D-alanine  (cytosol)

144. Gal-beta1->3GalNAc-beta1->4Gal-beta1->4Glc-beta1->1'Cer, EC 3.2.1.23
   H2O + GA1 => Galactose + GA2  (cytosol)

145. beta-D-Galactosyl-1,4-beta-D-glucosylceramide, EC 3.2.1.52
   H2O + GA2 => N-Acetyl-D-chondrosamine + LacCer  (cytosol)

146. rxn03548, EC 1.1.1.1
   trans-3-Chloro-2-propene-1-ol => 2 H+ + 3-Chloroallyl aldehyde  (cytosol)

147. rxn03549, EC 1.1.1.1
   cis-3-Chloro-2-propene-1-ol => 2 H+ + 3-Chloroallyl aldehyde  (cytosol)

148. trans-hexaprenyltranstransferase, EC 2.5.1.30
   Isopentenyldiphosphate + all-trans-Hexaprenyl diphosphate => PPi + all-trans-Heptaprenyl diphosphate  (cytosol)

149. UDPMurAc(oyl-L-Ala-D-gamma-Glu-L-Lys-D-Ala-D-Ala):undecaprenyl-, EC 2.7.8.13
   Undecaprenylphosphate + UDP-N-acetylmuramoyl-L-alanyl-D-glutamyl-L-lysyl-D-alanyl-D-alanine <=> UMP + N-acetylmuramoyl-L-alanyl-D-glutamyl-L-lysyl-D-alanyl-D-alanine-diphosphoundecaprenol  (cytosol)

150. UDP-N-acetylglucosamine-N-acetylmuramyl-(pentapeptide)pyrophosphoryl-undecaprenol N-acetylglucosamine transferase, EC 2.4.1.227
   UDP-N-acetylglucosamine + N-acetylmuramoyl-L-alanyl-D-glutamyl-L-lysyl-D-alanyl-D-alanine-diphosphoundecaprenol <=> UDP + Undecaprenyl-diphospho-N-acetylmuramoyl-(N-acetylglucosamine)-L-alanyl-D-glutamyl-L-lysyl-D-alanyl-D-alanine  (cytosol)

151. Undecaprenyl-diphospho-N-acetylmuramoyl-(N-acetylglucosamine)-, EC 6.3.1.2
   ATP + NH3 + Undecaprenyl-diphospho-N-acetylmuramoyl-(N-acetylglucosamine)-L-alanyl-D-glutamyl-L-lysyl-D-alanyl-D-alanine => ADP + Phosphate + H+ + Undecaprenyl-diphospho-N-acetylmuramoyl-(N-acetylglucosamine)-L-alanyl-D-glutaminyl-L-lysyl-D-alanyl-D-alanine  (cytosol)

152. L-serine:NADP+ 3-oxidoreductase, EC 1.1.1.276
   NADPH + H+ + 2-Aminomalonate semialdehyde => NADP + L-Serine  (cytosol)

153. L-aspartate:NAD+ oxidoreductase (deaminating), EC 1.4.1.21
   NADH + NH3 + Oxaloacetate + H+ => H2O + NAD + L-Aspartate  (cytosol)

154. L-aspartate:NADP+ oxidoreductase (deaminating), EC 1.4.1.21
   NADPH + NH3 + Oxaloacetate + H+ => H2O + NADP + L-Aspartate  (cytosol)

155. di-trans,poly-cis-decaprenyl-diphosphate:isopentenyl-diphosphate, EC 2.5.1.31
   Isopentenyldiphosphate + all trans Decaprenyl diphosphate => PPi + Bactoprenyl diphosphate  (cytosol)

156. murein polymerizing transglycosylase 2 (three linked units)
   Undecaprenyl-diphospho-N-acetylmuramoyl--N-acetylglucosamine-L-ala-D-glu-meso-2-6-diaminopimeloyl-D-ala-D-ala + two linked disacharide pentapeptide murein units (uncrosslinked, middle of chain) <=> Bactoprenyl diphosphate + three linked disacharide pentapeptide murein units (uncrosslinked, middle of chain)  (cytosol)

157. murein crosslinking transpeptidase 1A:(A2pm->D-ala) (periplasm)
   three linked disacharide pentapeptide murein units (uncrosslinked, middle of chain) <=> 2 D-Alanine + three disacharide linked murein units (pentapeptide crosslinked tetrapeptide (A2pm->D-ala) tetrapeptide corsslinked tetrapeptide (A2pm->D-ala)) (middle of chain)  (cytosol)

158. murein D,D-carboxypeptidase (murein5px4p) (periplasm), EC 3.4.16.4
   H2O + two disacharide linked murein units, pentapeptide crosslinked tetrapeptide (A2pm->D-ala) (middle of chain) <=> D-Alanine + two disacharide linked murein units, tetrapeptide corsslinked tetrapeptide (A2pm->D-ala) (middle of chain)  (cytosol)

159. murein D,D-carboxypeptidase (murein5px4px4p) (periplasm), EC 3.4.16.4
   H2O + three disacharide linked murein units (pentapeptide crosslinked tetrapeptide (A2pm->D-ala) tetrapeptide corsslinked tetrapeptide (A2pm->D-ala)) (middle of chain) <=> D-Alanine + three disacharide linked murein units (tetrapeptide crosslinked tetrapeptide (A2pm->D-ala) & tetrapeptide corsslinked tetrapeptide (A2pm->D-ala)) (middle of chain)  (cytosol)

160. murein D,D-carboxypeptidase (murein5p5p) (periplasm), EC 3.4.16.4
   H2O + two linked disacharide pentapeptide murein units (uncrosslinked, middle of chain) <=> D-Alanine + two linked disacharide pentapeptide and tetrapeptide murein units (uncrosslinked, middle of chain)  (cytosol)

161. murein D,D-carboxypeptidase (murein5p4p) (periplasm), EC 3.4.16.4
   H2O + two linked disacharide pentapeptide and tetrapeptide murein units (uncrosslinked, middle of chain) <=> D-Alanine + two linked disacharide tetrapeptide murein units (uncrosslinked, middle of chain)  (cytosol)

162. murein D,D-carboxypeptidase (murein5p3p) (periplasm), EC 3.4.16.4
   H2O + two linked disacharide pentapeptide and tripeptide murein units (uncrosslinked, middle of chain) <=> D-Alanine + two linked disacharide tetrapeptide and tripeptide murein units (uncrosslinked, middle of chain)  (cytosol)

163. murein L,D-carboxypeptidase (murein4p4p) (periplasm), EC 3.4.17.13
   H2O + two linked disacharide tetrapeptide murein units (uncrosslinked, middle of chain) <=> D-Alanine + two linked disacharide tetrapeptide and tripeptide murein units (uncrosslinked, middle of chain)  (cytosol)

164. murein L,D-carboxypeptidase (murein4p3p) (periplasm), EC 3.4.17.13
   H2O + two linked disacharide tetrapeptide and tripeptide murein units (uncrosslinked, middle of chain) <=> D-Alanine + two linked disacharide tripeptide murein units (uncrosslinked, middle of chain)  (cytosol)

165. murein D,D-endopeptidase (murein5px4p) (periplasm)
   H2O + two disacharide linked murein units, pentapeptide crosslinked tetrapeptide (A2pm->D-ala) (middle of chain) <=> two linked disacharide pentapeptide and tetrapeptide murein units (uncrosslinked, middle of chain)  (cytosol)

166. 5'-ribonucleotide phosphohydrolase, EC 3.1.3.5
   H2O + 5'-Ribonucleotide => Phosphate + H+ + Ribonucleoside  (cytosol)

167. FACOAL140(ISO), EC 6.2.1.3
   ATP + CoA + H+ + fa1 => PPi + AMP + fa1coa  (cytosol)

168. isotetradecanoyl-1-acylglycerol-3-phosphate O-acyltransferase, EC 2.3.1.51
   fa1coa + 1-isotetradecanoyl-sn-glycerol 3-phosphate => CoA + 1,2-diisotetradecanoyl-sn-glycerol 3-phosphate  (cytosol)

169. isotetradecanoyl-phosphatidic acid phosphatase, EC 3.1.3.4
   H2O + 1,2-diisotetradecanoyl-sn-glycerol 3-phosphate => Phosphate + H+ + 1,2-Diisotetradecanoyl-sn-glycerol  (cytosol)

170. isotetradecanoyl-Diacylglycerol kinase, EC 2.7.1.107
   ATP + 1,2-Diisotetradecanoyl-sn-glycerol => ADP + 1,2-diisotetradecanoyl-sn-glycerol 3-phosphate  (cytosol)

171. FACOAL150(anteiso), EC 6.2.1.3
   ATP + CoA + H+ + fa4 => PPi + AMP + fa4coa  (cytosol)

172. anteisopentadecanoyl-1-acylglycerol-3-phosphate O-acyltransferase, EC 2.3.1.51
   fa4coa + 1-anteisopentadecanoyl-sn-glycerol 3-phosphate => CoA + 1,2-dianteisopentadecanoyl-sn-glycerol 3-phosphate  (cytosol)

173. anteisopentadecanoyl-phosphatidic acid phosphatase, EC 3.1.3.4
   H2O + 1,2-dianteisopentadecanoyl-sn-glycerol 3-phosphate => Phosphate + H+ + 1,2-Dianteisopentadecanoyl-sn-glycerol  (cytosol)

174. anteisopentadecanoyl-Diacylglycerol kinase, EC 2.7.1.107
   ATP + 1,2-Dianteisopentadecanoyl-sn-glycerol => ADP + 1,2-dianteisopentadecanoyl-sn-glycerol 3-phosphate  (cytosol)

175. FACOAL150(ISO), EC 6.2.1.3
   ATP + CoA + H+ + fa3 => PPi + AMP + fa3coa  (cytosol)

176. isopentadecanoyl-1-acylglycerol-3-phosphate O-acyltransferase, EC 2.3.1.51
   fa3coa + 1-isopentadecanoyl-sn-glycerol 3-phosphate => CoA + 1,2-diisopentadecanoyl-sn-glycerol 3-phosphate  (cytosol)

177. isopentadecanoyl-phosphatidic acid phosphatase, EC 3.1.3.4
   H2O + 1,2-diisopentadecanoyl-sn-glycerol 3-phosphate => Phosphate + H+ + 1,2-Diisopentadecanoyl-sn-glycerol  (cytosol)

178. isopentadecanoyl-Diacylglycerol kinase, EC 2.7.1.107
   ATP + 1,2-Diisopentadecanoyl-sn-glycerol => ADP + 1,2-diisopentadecanoyl-sn-glycerol 3-phosphate  (cytosol)

179. FACOAL160(ISO), EC 6.2.1.3
   ATP + CoA + H+ + fa6 => PPi + AMP + fa6coa  (cytosol)

180. isohexadecanoyl-1-acylglycerol-3-phosphate O-acyltransferase, EC 2.3.1.51
   fa6coa + 1-isohexadecanoyl-sn-glycerol 3-phosphate => CoA + 1,2-diisohexadecanoyl-sn-glycerol 3-phosphate  (cytosol)

181. isohexadecanoyl-phosphatidic acid phosphatase, EC 3.1.3.4
   H2O + 1,2-diisohexadecanoyl-sn-glycerol 3-phosphate => Phosphate + H+ + 1,2-Diisohexadecanoyl-sn-glycerol  (cytosol)

182. isohexadecanoyl-Diacylglycerol kinase, EC 2.7.1.107
   ATP + 1,2-Diisohexadecanoyl-sn-glycerol => ADP + 1,2-diisohexadecanoyl-sn-glycerol 3-phosphate  (cytosol)

183. FACOAL170(anteiso), EC 6.2.1.3
   ATP + CoA + H+ + fa12 => PPi + AMP + fa12coa  (cytosol)

184. anteisoheptadecanoyl-1-acylglycerol-3-phosphate O-acyltransferase, EC 2.3.1.51
   fa12coa + 1-anteisoheptadecanoyl-sn-glycerol 3-phosphate => CoA + 1,2-dianteisoheptadecanoyl-sn-glycerol 3-phosphate  (cytosol)

185. anteisoheptadecanoyl-phosphatidic acid phosphatase, EC 3.1.3.4
   H2O + 1,2-dianteisoheptadecanoyl-sn-glycerol 3-phosphate => Phosphate + H+ + 1,2-Dianteisoheptadecanoyl-sn-glycerol  (cytosol)

186. anteisoheptadecanoyl-Diacylglycerol kinase, EC 2.7.1.107
   ATP + 1,2-Dianteisoheptadecanoyl-sn-glycerol => ADP + 1,2-dianteisoheptadecanoyl-sn-glycerol 3-phosphate  (cytosol)

187. FACOAL170(ISO), EC 6.2.1.3
   ATP + CoA + H+ + fa11 => PPi + AMP + fa11coa  (cytosol)

188. isoheptadecanoyl-1-acylglycerol-3-phosphate O-acyltransferase, EC 2.3.1.51
   fa11coa + 1-isoheptadecanoyl-sn-glycerol 3-phosphate => CoA + 1,2-diisoheptadecanoyl-sn-glycerol 3-phosphate  (cytosol)